# Porphyrin metabolism - Alcanivorax borkumensis
KEGG pathway abo00860
Organism: Alcanivorax borkumensis (Prokaryotes > Bacteria > other Gammaproteobacteria > Alcanivorax)
Derived from the reference map by orthology, which does not show that the pathway is active here.
Class: Metabolism > Metabolism of cofactors and vitamins

Porphyrins are a group of chemical compounds with the backbone ring structure consisting of four linked pyrrole units. Metal complexes of porphyrins, as well as those of corrinoids with the one-carbon shorter ring structure, play important biological roles. They include iron-containing heme, magnesium-containing chlorophyll, nickel-containing coenzyme F430 and cobalt-containing cobamide (such as vitamin B12 coenzyme) as shown in this map.

Heme biosynthesis, plants and bacteria, glutamate => heme (module M00121, complete in this genome):
1. L-Glutamate => L-Glutamyl-tRNA(Glu). tRNA(Glu) + L-Glutamate + ATP <=> L-Glutamyl-tRNA(Glu) + Diphosphate + AMP (R05578, EC 6.1.1.17). Catalysed by glutamyl-tRNA synthetase: gltX (ABO_1509).
2. L-Glutamyl-tRNA(Glu) => (S)-4-Amino-5-oxopentanoate. L-Glutamyl-tRNA(Glu) + NADPH + H+ <=> (S)-4-Amino-5-oxopentanoate + tRNA(Glu) + NADP+ (R04109, EC 1.2.1.70). Catalysed by glutamyl-tRNA reductase: hemA (ABO_0522).
3. (S)-4-Amino-5-oxopentanoate => 5-Aminolevulinate. 5-Aminolevulinate <=> (S)-4-Amino-5-oxopentanoate (R02272, EC 5.4.3.8). Catalysed by glutamate-1-semialdehyde 2,1-aminomutase: hemL (ABO_0354).
4. 5-Aminolevulinate => Porphobilinogen. 2 5-Aminolevulinate <=> Porphobilinogen + 2 H2O (R00036, EC 4.2.1.24). Catalysed by porphobilinogen synthase: hemB (ABO_2459).
5. Porphobilinogen => Hydroxymethylbilane. 4 Porphobilinogen + H2O <=> Hydroxymethylbilane + 4 Ammonia (R00084, EC 2.5.1.61). Catalysed by hydroxymethylbilane synthase: hemC (ABO_2322).
6. Hydroxymethylbilane => Uroporphyrinogen III. Hydroxymethylbilane <=> Uroporphyrinogen III + H2O (R03165, EC 4.2.1.75). Catalysed by uroporphyrinogen-III synthase: hemD (ABO_2321).
7. Uroporphyrinogen III => Coproporphyrinogen III. Uroporphyrinogen III <=> Coproporphyrinogen III + 4 CO2 (R03197, EC 4.1.1.37). Catalysed by uroporphyrinogen decarboxylase: hemE (ABO_2227).
8. Coproporphyrinogen III => Protoporphyrinogen IX. Coproporphyrinogen III + Oxygen <=> Protoporphyrinogen IX + 2 CO2 + 2 H2O (R03220, EC 1.3.3.3). Catalysed by coproporphyrinogen III oxidase: ABO_0135. Alternatively: Coproporphyrinogen III + 2 S-Adenosyl-L-methionine <=> Protoporphyrinogen IX + 2 CO2 + 2 L-Methionine + 2 5'-Deoxyadenosine (R06895, EC 1.3.98.3). Catalysed by oxygen-independent coproporphyrinogen III oxidase: hemF (ABO_1342).
9. Protoporphyrinogen IX => Protoporphyrin. Protoporphyrinogen IX + 3 Acceptor <=> Protoporphyrin + 3 Reduced acceptor (R12605, EC 1.3.99.-). Catalysed by protoporphyrinogen IX oxidase: ABO_0357.
10. Protoporphyrin => Heme. Protoporphyrin + Fe2+ <=> Heme + 2 H+ (R00310, EC 4.98.1.1). Catalysed by protoporphyrin/coproporphyrin ferrochelatase: hemH (ABO_0294).

Cobalamin biosynthesis, cobyrinate a,c-diamide => cobalamin (module M00122, complete in this genome):
1. Cob(II)yrinate a,c diamide => Adenosyl cobyrinate a,c diamide. 2 ATP + 2 Cob(II)yrinate a,c diamide + [Reduced NADPH---hemoprotein reductase] <=> 2 Triphosphate + 2 Adenosyl cobyrinate a,c diamide + [Oxidized NADPH---hemoprotein reductase] (R12184, EC 2.5.1.17). Catalysed by cob(I)alamin adenosyltransferase: ABO_0627; cob(I)alamin adenosyltransferase: cobO (ABO_2366).
2. Adenosyl cobyrinate a,c diamide => Adenosyl cobyrinate hexaamide. Adenosyl cobyrinate a,c diamide + 4 L-Glutamine + 4 ATP + 4 H2O <=> Adenosyl cobyrinate hexaamide + 4 L-Glutamate + 4 Orthophosphate + 4 ADP (R05225, EC 6.3.5.10). Catalysed by adenosylcobyric acid synthase: cobQ (ABO_2365).
3. Adenosyl cobyrinate hexaamide => Adenosyl cobinamide. ATP + Adenosyl cobyrinate hexaamide + (R)-1-Aminopropan-2-ol <=> ADP + Orthophosphate + Adenosyl cobinamide (R07302, EC 6.3.1.10). Catalysed by cobalamin biosynthesis protein CobC: cobC (ABO_2376); adenosylcobinamide-phosphate synthase: cobD (ABO_2377).
4. Adenosyl cobinamide => Adenosyl cobinamide phosphate. Adenosyl cobinamide + ATP <=> Adenosyl cobinamide phosphate + ADP (R05221, EC 2.7.1.156). Catalysed by adenosylcobinamide kinase / adenosylcobinamide-phosphate guanylyltransferase: cobU (ABO_2380). Alternatively: Adenosyl cobinamide + GTP <=> Adenosyl cobinamide phosphate + GDP (R06558, EC 2.7.1.156). Catalysed by adenosylcobinamide kinase / adenosylcobinamide-phosphate guanylyltransferase: cobU.
  Alternative to steps 3-4: Adenosyl cobyrinate hexaamide => Adenosyl cobinamide phosphate. Adenosyl cobyrinate hexaamide + D-1-Aminopropan-2-ol O-phosphate + ATP <=> Adenosyl cobinamide phosphate + ADP + Orthophosphate (R06529, EC 6.3.1.10). Catalysed by cobalamin biosynthesis protein CobC: cobC; adenosylcobinamide-phosphate synthase: cobD.
5. Adenosyl cobinamide phosphate => Adenosine-GDP-cobinamide. Adenosyl cobinamide phosphate + GTP <=> Adenosine-GDP-cobinamide + Diphosphate (R05222, EC 2.7.7.62). Catalysed by adenosylcobinamide kinase / adenosylcobinamide-phosphate guanylyltransferase: cobU.
6. New starting compound: Dimethylbenzimidazole => N1-(5-Phospho-alpha-D-ribosyl)-5,6-dimethylbenzimidazole. Nicotinate D-ribonucleotide + Dimethylbenzimidazole <=> Nicotinate + N1-(5-Phospho-alpha-D-ribosyl)-5,6-dimethylbenzimidazole + H+ (R04148, EC 2.4.2.21). Catalysed by nicotinate-nucleotide--dimethylbenzimidazole phosphoribosyltransferase: cobT (ABO_2378).
7. N1-(5-Phospho-alpha-D-ribosyl)-5,6-dimethylbenzimidazole => alpha-Ribazole. N1-(5-Phospho-alpha-D-ribosyl)-5,6-dimethylbenzimidazole + H2O <=> alpha-Ribazole + Orthophosphate (R04594, EC 3.1.3.73). Catalysed by alpha-ribazole phosphatase: ABO_2379.
8. Adenosine-GDP-cobinamide + alpha-Ribazole => Cobamide coenzyme. Cobamide coenzyme + GMP <=> Adenosine-GDP-cobinamide + alpha-Ribazole (R05223, EC 2.7.8.26). Catalysed by adenosylcobinamide-GDP ribazoletransferase: cobS (ABO_0147).

Siroheme biosynthesis, glutamyl-tRNA => siroheme (module M00846, complete in this genome):
1. L-Glutamyl-tRNA(Glu) => (S)-4-Amino-5-oxopentanoate. Reaction R04109 (hemA), as in step 2 of module M00121.
2. (S)-4-Amino-5-oxopentanoate => 5-Aminolevulinate. Reaction R02272 (hemL), as in step 3 of module M00121.
3. 5-Aminolevulinate => Porphobilinogen. Reaction R00036 (hemB), as in step 4 of module M00121.
4. Porphobilinogen => Hydroxymethylbilane. Reaction R00084 (hemC), as in step 5 of module M00121.
5. Hydroxymethylbilane => Uroporphyrinogen III. Reaction R03165 (hemD), as in step 6 of module M00121.
6. Uroporphyrinogen III => Precorrin 2. 2 S-Adenosyl-L-methionine + Uroporphyrinogen III <=> 2 S-Adenosyl-L-homocysteine + Precorrin 2 (R03194, EC 2.1.1.107). Catalysed by uroporphyrin-III C-methyltransferase / precorrin-2 dehydrogenase / sirohydrochlorin ferrochelatase: cysG (ABO_1295); uroporphyrin-III C-methyltransferase: hemX (ABO_2320).
7. Precorrin 2 => Sirohydrochlorin. Precorrin 2 + NAD+ <=> Sirohydrochlorin + NADH + H+ (R03947, EC 1.3.1.76). Catalysed by uroporphyrin-III C-methyltransferase / precorrin-2 dehydrogenase / sirohydrochlorin ferrochelatase: cysG.
8. Sirohydrochlorin => Siroheme. Siroheme + 2 H+ <=> Fe2+ + Sirohydrochlorin (R02864, EC 4.99.1.4). Catalysed by uroporphyrin-III C-methyltransferase / precorrin-2 dehydrogenase / sirohydrochlorin ferrochelatase: cysG.

Further reactions:
  Cobyrinate => Cob(II)yrinate a,c diamide. Cobyrinate + 2 L-Glutamine + 2 ATP + 2 H2O <=> Cob(II)yrinate a,c diamide + 2 L-Glutamate + 2 ADP + 2 Orthophosphate (R05815, EC 6.3.5.11). Catalysed by cobyrinic acid a,c-diamide synthase: ABO_2367.
  Hydrogenobyrinate => Hydrogenobyrinate a,c diamide. Hydrogenobyrinate + 2 L-Glutamine + 2 ATP + 2 H2O <=> Hydrogenobyrinate a,c diamide + 2 Orthophosphate + 2 L-Glutamate + 2 ADP (R05224, EC 6.3.5.9). Catalysed by cobyrinic acid a,c-diamide synthase: ABO_2367.
  Coproporphyrin III => Fe-coproporphyrin III. Fe-coproporphyrin III + 2 H+ <=> Coproporphyrin III + Fe2+ (R11329, EC 4.99.1.9). Catalysed by protoporphyrin/coproporphyrin ferrochelatase: hemH.
  Cob(I)yrinate a,c diamide => Adenosyl cobyrinate a,c diamide. Cob(I)yrinate a,c diamide + ATP <=> Adenosyl cobyrinate a,c diamide + Triphosphate (R05220, EC 2.5.1.17). Catalysed by cob(I)alamin adenosyltransferase: ABO_0627; cob(I)alamin adenosyltransferase: cobO.
  Uroporphyrinogen I => Coproporphyrinogen I. Uroporphyrinogen I <=> Coproporphyrinogen I + 4 CO2 (R04972, EC 4.1.1.37). Catalysed by uroporphyrinogen decarboxylase: hemE.
  Fe2+ => Fe3+. Oxygen + 4 Fe2+ + 4 H+ <=> 4 Fe3+ + 2 H2O (R00078, EC 1.16.3.1). Catalysed by bacterioferritin: bfr (ABO_0842).
  Heme => Heme O. Heme + H2O + trans,trans-Farnesyl diphosphate <=> Heme O + Diphosphate (R07411, EC 2.5.1.141). Catalysed by heme o synthase: idsA (ABO_1906).
  Heme O => Heme A. Heme O + H2O + 2 Acceptor <=> Heme A + 2 Reduced acceptor (R07412, EC 1.17.99.9). Catalysed by heme a synthase: ctaA (ABO_1905).
  Cob(I)alamin => Cobamide coenzyme. ATP + Cob(I)alamin <=> Triphosphate + Cobamide coenzyme (R01492, EC 2.5.1.17). Catalysed by cob(I)alamin adenosyltransferase: ABO_0627; cob(I)alamin adenosyltransferase: cobO.
  Cobinamide => Adenosyl cobinamide. ATP + Cobinamide <=> Triphosphate + Adenosyl cobinamide (R07268, EC 2.5.1.17). Catalysed by cob(I)alamin adenosyltransferase: ABO_0627; cob(I)alamin adenosyltransferase: cobO.

Compounds on the reference map, across all species:
L-Glutamate; Heme; Glycine; L-Threonine; Cobamide coenzyme; 5-Aminolevulinate; Bilirubin; Biliverdin; Cytochrome c; Cob(II)alamin; Siroheme; Cob(I)alamin; Porphobilinogen; Aquacob(III)alamin; Hydroxymethylbilane; Uroporphyrinogen III; Protoporphyrinogen IX; Hemoglobin; Chlorophyllide; Protoporphyrin; Precorrin 2; Uroporphyrin III; 4,5-Dioxopentanoate; Cyanocobalamin; Protochlorophyllide; L-Glutamyl-tRNA(Glu); Transferrin[Fe(II)]2; Dimethylbenzimidazole; Transferrin[Fe(III)]2; (R)-1-Aminopropan-2-ol; Coproporphyrinogen III; Aminoimidazole ribotide; Magnesium protoporphyrin; (S)-4-Amino-5-oxopentanoate; D-1-Aminopropan-2-ol O-phosphate; Magnesium protoporphyrin monomethyl ester; N1-(5-Phospho-alpha-D-ribosyl)-5,6-dimethylbenzimidazole; Chlorophyll a; Chlorophyll b; Uroporphyrinogen I; Uroporphyrin I; Coproporphyrinogen I; Coproporphyrin I; Coproporphyrin III; Precorrin 3A; Cobyrinate; Cobinamide; alpha-Ribazole; Coenzyme F430; Sirohydrochlorin; Apoferritin; Apotransferrin; Oxyhemoglobin; Myoglobin; Cytochrome a; Catalase; Peroxidase; (3Z)-Phycocyanobilin; Bilirubin beta-diglucuronide; L-Urobilinogen; I-Urobilinogen; D-Urobilinogen; L-Urobilin; Urobilin; D-Urobilin; Pheophytin a; Bacteriopheophytin; (3Z)-Phycoerythrobilin; (3Z)-Phytochromobilin; Precorrin 6Y; Precorrin 6X; Hydrogenobyrinate; Precorrin 3B; Precorrin 4; Precorrin 8X; Precorrin 5; Hydrogenobyrinate a,c diamide; Cob(II)yrinate a,c diamide; Cob(I)yrinate a,c diamide; Adenosyl cobyrinate a,c diamide; Adenosyl cobyrinate hexaamide; Adenosyl cobinamide; Adenosyl cobinamide phosphate; Adenosine-GDP-cobinamide; Bacteriochlorophyll a; Bacteriochlorophyll b; Cobalt-sirohydrochlorin; Cobalt-precorrin 4; Cobalt-precorrin 6; Cobalt-dihydro-precorrin 6; Cobalt-precorrin 8; 15,16-Dihydrobiliverdin; 13(1)-Hydroxy-magnesium-protoporphyrin IX 13-monomethyl ester; 13(1)-Oxo-magnesium-protoporphyrin IX 13-monomethyl ester; Divinylprotochlorophyllide; Divinyl chlorophyllide a; Divinylchlorophyll a; Zn-Bacteriochlorophyll a; L-Threonine O-3-phosphate; Fe2+; Fe3+; Heme A; Heme O; Cobalt-precorrin 5A; Cobalt-precorrin 5B; Cobalt-precorrin 7; 7(1)-Hydroxychlorophyllide a; Chlorophyllide b; Cobalt-factor III; Pheophorbide a; Red chlorophyll catabolite; Pyropheophorbide a; Primary fluorescent chlorophyll catabolite; 7(1)-Hydroxychlorophyll a; 3-Vinylbacteriochlorophyllide a; 3-Hydroxyethylbacteriochlorophyllide a; 3-Hydroxyethylchlorophyllide a; Bacteriochlorophyllide a; Bacteriochlorophyllide b; 8-Ethyl-12-methyl-3-vinylbacteriochlorophyllide d; Bacteriochlorophyllide d; Bacteriochlorophyllide c; Bacteriochlorophyll d; Bacteriochlorophyll c; Ferritin; 5-Oxo-delta-bilirubin; Geranylgeranyl bacteriochlorophyllide a; Fe-coproporphyrin III; 8,12-Diethyl-3-vinylbacteriochlorophyllide d; 12-Ethyl-8-propyl-3-vinylbacteriochlorophyllide d; 12-Ethyl-8-isobutyl-3-vinylbacteriochlorophyllide d; 8-Ethyl-12-methylbacteriochlorophyllide d; 8,12-Diethylbacteriochlorophyllide d; 12-Ethyl-8-propylbacteriochlorophyllide d; 12-Ethyl-8-isobutylbacteriochlorophyllide d; Geranylgeranyl bacteriochlorophyllide b; Nickel-sirohydrochlorin; Nickel-sirohydrochlorin a,c-diamide; 15,17(3)-Seco-F430-17(3)-acid; Bacteriochlorophyllide e; Biliverdin-IX-delta; Biliverdin-IX-beta; 5-Hydroxybenzimidazole; 12,18-Didecarboxysiroheme; Dihydro-heme d1; Heme d1; 5-Methoxybenzimidazole; 5-Methoxy-6-methylbenzimidazole

Modules complete in this genome:
  Heme biosynthesis, plants and bacteria, glutamate => heme (M00121)
  Cobalamin biosynthesis, cobyrinate a,c-diamide => cobalamin (M00122)
  Siroheme biosynthesis, glutamyl-tRNA => siroheme (M00846)

Related pathways:
  Purine metabolism; Alanine, aspartate and glutamate metabolism; Glycine, serine and threonine metabolism; Riboflavin metabolism
